Organism: Bos taurus

Inferred computationally, by protein orthology, from the curated human pathway; names of forms and residue numbers follow that pathway's proteins.

Steps (the source gives no order):

(1) CaMKK autophosphorylates in the cytosol
Inputs: ATP + CaMKK:CALM1:4xCa2+
Outputs: p-CaMKK:CALM1:4xCa2+ + ADP
Takes place in: cytosol
Catalyst: CaMKK:CALM1:4xCa2+, calcium/calmodulin-dependent protein kinase activity (EC 2.7.11.17)
Where:
  CaMKK:CALM1:4xCa2+ = complex of CALM1:4xCa2+, CaMKK
  CALM1:4xCa2+ = complex of 4 Ca2+, A0A3Q1MR28
  CaMKK = any of CAMKK1, CAMKK2
  p-CaMKK:CALM1:4xCa2+ = complex of p-CaMKK, CALM1:4xCa2+
  p-CaMKK = any of p-CAMKK1, phospho-CAMKK2
  p-CAMKK1: with phosphorylated residue
  phospho-CAMKK2: with phosphorylated residue
References, PMID: 8929978, 9058207, 26395653, 15591024, 21859090, 11223463, 21669867, 10651863, 12807427

(2) CAMK1 binds calmodulin
Inputs: F6RXS3 + CALM1:4xCa2+
Outputs: CAMK1:CALM1:4xCa2+
Takes place in: cytosol
Where:
  CAMK1:CALM1:4xCa2+ = complex of F6RXS3, CALM1:4xCa2+
References, PMID: 7641687

Members (4): A0A3Q1MR28, CAMKK1, CAMKK2, F6RXS3

These steps make up the pathway: Activation of RAC1 downstream of NMDARs
Reactome R-BTA-9619229; GO: chemical synaptic transmission (GO:0007268)

Part of: Post NMDA receptor activation events

References, PMID: 18184567